A KEGG organism pathway
Organism: Jeotgalibaca sp. PTS2502 (Prokaryotes > Bacteria > Bacilli > Jeotgalibaca)
Projected from a reference pathway through KEGG orthologs, so not all of it need apply to this organism.

Reaction sequence 1:
1. Pantothenate => D-4'-Phosphopantothenate. ATP + Pantothenate <=> ADP + D-4'-Phosphopantothenate (R03018, EC 2.7.1.33). Catalysed by type I pantothenate kinase: BW721_01030.
2. D-4'-Phosphopantothenate => (R)-4'-Phosphopantothenoyl-L-cysteine. CTP + D-4'-Phosphopantothenate + L-Cysteine <=> CMP + Diphosphate + (R)-4'-Phosphopantothenoyl-L-cysteine (R04231, EC 6.3.2.5). Catalysed by phosphopantothenoylcysteine decarboxylase / phosphopantothenate---cysteine ligase: BW721_03240.
3. (R)-4'-Phosphopantothenoyl-L-cysteine => Pantetheine 4'-phosphate. (R)-4'-Phosphopantothenoyl-L-cysteine <=> Pantetheine 4'-phosphate + CO2 (R03269, EC 4.1.1.36). Catalysed by phosphopantothenoylcysteine decarboxylase / phosphopantothenate---cysteine ligase: BW721_03240.
4. Pantetheine 4'-phosphate <=> Dephospho-CoA. ATP + Pantetheine 4'-phosphate <=> Diphosphate + Dephospho-CoA (R03035, EC 2.7.7.3). Catalysed by pantetheine-phosphate adenylyltransferase: BW721_04465.
5. Dephospho-CoA => CoA. ATP + Dephospho-CoA <=> ADP + CoA (R00130, EC 2.7.1.24). Catalysed by dephospho-CoA kinase: BW721_05345.

Further reactions:
* 2-Dehydropantoate <=> (R)-Pantoate. (R)-Pantoate + NADP+ <=> 2-Dehydropantoate + NADPH + H+ (R02472, EC 1.1.1.169). Catalysed by 2-dehydropantoate 2-reductase: BW721_00605.
* L-Valine <=> 3-Methyl-2-oxobutanoic acid. L-Valine + 2-Oxoglutarate <=> 3-Methyl-2-oxobutanoic acid + L-Glutamate (R01214, EC 2.6.1.42). Catalysed by branched-chain amino acid aminotransferase: BW721_02090.
* 3-Aminopropanal => beta-Alanine. 3-Aminopropanal + NAD+ + H2O <=> beta-Alanine + NADH + H+ (R00904, EC 1.2.1.3). Catalysed by aldehyde dehydrogenase (NAD+): BW721_07805.
* CoA + Apo-[acyl-carrier protein] => Acyl-carrier protein + Adenosine 3',5'-bisphosphate. CoA + Apo-[acyl-carrier protein] <=> Adenosine 3',5'-bisphosphate + Acyl-carrier protein (R01625, EC 2.7.8.7). Catalysed by holo-[acyl-carrier protein] synthase: BW721_09670.
* Pyruvate => (S)-2-Acetolactate. (S)-2-Acetolactate + CO2 <=> 2 Pyruvate (R00226, EC 2.2.1.6). Catalysed by acetolactate synthase I/II/III large subunit: BW721_03355; acetolactate synthase I/III small subunit: BW721_03350.
* (S)-2-Acetolactate => (R)-2,3-Dihydroxy-3-methylbutanoate. (R)-2,3-Dihydroxy-3-methylbutanoate + NADP+ <=> (S)-2-Acetolactate + NADPH + H+ (R04439, EC 1.1.1.86). Catalysed by ketol-acid reductoisomerase: BW721_03345.
* (R)-2,3-Dihydroxy-3-methylbutanoate => 3-Methyl-2-oxobutanoic acid. (R)-2,3-Dihydroxy-3-methylbutanoate <=> 3-Methyl-2-oxobutanoic acid + H2O (R04441, EC 4.2.1.9). Catalysed by dihydroxy-acid dehydratase: BW721_03360.
* Pantetheine => Pantetheine 4'-phosphate. ATP + Pantetheine <=> ADP + Pantetheine 4'-phosphate (R02971, EC 2.7.1.33). Catalysed by type I pantothenate kinase: BW721_01030.
* N-((R)-Pantothenoyl)-L-cysteine => (R)-4'-Phosphopantothenoyl-L-cysteine. ATP + N-((R)-Pantothenoyl)-L-cysteine <=> ADP + (R)-4'-Phosphopantothenoyl-L-cysteine (R04391, EC 2.7.1.33). Catalysed by type I pantothenate kinase: BW721_01030.

The pathway described above: Pantothenate and CoA biosynthesis - Jeotgalibaca sp. PTS2502
KEGG pathway jep00770
Class: Metabolism > Metabolism of cofactors and vitamins

Modules complete in this genome:
* Valine/isoleucine biosynthesis, pyruvate => valine / 2-oxobutanoate => isoleucine (M00019)
* Coenzyme A biosynthesis, pantothenate => CoA (M00120)
